Regulon: Peinf101Scf03618g00005 targets
Species: Petunia inflata
Database: PlantRegMap
Method: promoter scan with the factor's binding motif, no further support

Genes with the motif in their promoter (1136):
Peinf101Ctg12967477g00001, Peinf101Ctg13159452g00002, Peinf101Ctg13361454g00001, Peinf101Ctg13394308g00001, Peinf101Ctg13404484g00003, Peinf101Ctg13442000g00001, Peinf101Ctg13499780g00003, Peinf101Ctg13538960g00001, Peinf101Ctg13549672g00001, Peinf101Ctg13554596g00004, Peinf101Ctg13657113g00003, Peinf101Ctg13740125g00002, Peinf101Ctg13756275g00003, Peinf101Ctg13787000g00004, Peinf101Ctg13787702g00003, Peinf101Ctg13808414g00003, Peinf101Scf00001g04014, Peinf101Scf00001g14003, Peinf101Scf00001g17033, Peinf101Scf00001g22028, Peinf101Scf00001g23027, Peinf101Scf00013g10014, Peinf101Scf00013g11014, Peinf101Scf00013g15003, Peinf101Scf00015g01024,
Peinf101Scf00018g02010, Peinf101Scf00019g02023, Peinf101Scf00019g10039, Peinf101Scf00019g10040, Peinf101Scf00019g16017, Peinf101Scf00019g17003, Peinf101Scf00019g17006, Peinf101Scf00019g18005, Peinf101Scf00022g02026, Peinf101Scf00022g03033, Peinf101Scf00023g01006, Peinf101Scf00025g00012, Peinf101Scf00025g00015, Peinf101Scf00032g00006, Peinf101Scf00032g06012, Peinf101Scf00032g22027, Peinf101Scf00032g23027, Peinf101Scf00034g02009, Peinf101Scf00038g02009, Peinf101Scf00039g13005, Peinf101Scf00039g21016, Peinf101Scf00039g23022, Peinf101Scf00041g02008, Peinf101Scf00041g05014, Peinf101Scf00042g03011,
Peinf101Scf00042g06013, Peinf101Scf00047g02024, Peinf101Scf00049g01008, Peinf101Scf00049g09005, Peinf101Scf00049g11003, Peinf101Scf00050g04003, Peinf101Scf00052g06031, Peinf101Scf00055g03004, Peinf101Scf00055g08008, Peinf101Scf00055g10017, Peinf101Scf00055g16007, Peinf101Scf00055g18016, Peinf101Scf00055g19018, Peinf101Scf00056g03014, Peinf101Scf00056g11020, Peinf101Scf00056g19039, Peinf101Scf00057g05010, Peinf101Scf00057g14002, Peinf101Scf00058g06014, Peinf101Scf00060g04002, Peinf101Scf00060g08016, Peinf101Scf00060g14008, Peinf101Scf00061g02028, Peinf101Scf00061g03027, Peinf101Scf00061g04007,
Peinf101Scf00066g02056, Peinf101Scf00066g02058, Peinf101Scf00066g02063, Peinf101Scf00067g03018, Peinf101Scf00068g06003, Peinf101Scf00070g00017, Peinf101Scf00070g02011, Peinf101Scf00070g08013, Peinf101Scf00070g13002, Peinf101Scf00070g14024, Peinf101Scf00071g02014, Peinf101Scf00071g05018, Peinf101Scf00073g08034, Peinf101Scf00073g12015, Peinf101Scf00073g12019, Peinf101Scf00073g15002, Peinf101Scf00073g19010, Peinf101Scf00076g16009, Peinf101Scf00076g19013, Peinf101Scf00077g04015, Peinf101Scf00077g09032, Peinf101Scf00078g02026, Peinf101Scf00078g03001, Peinf101Scf00078g06046, Peinf101Scf00079g00022,
Peinf101Scf00082g05034, Peinf101Scf00082g18001, Peinf101Scf00082g20021, Peinf101Scf00083g00013, Peinf101Scf00084g03016, Peinf101Scf00088g01006, Peinf101Scf00091g01006, Peinf101Scf00091g28002, Peinf101Scf00094g06004, Peinf101Scf00096g00019, Peinf101Scf00097g00002, Peinf101Scf00100g09005, Peinf101Scf00101g01032, Peinf101Scf00101g04021, Peinf101Scf00102g02002, Peinf101Scf00102g39008, Peinf101Scf00107g05024, Peinf101Scf00107g08016, Peinf101Scf00107g08019, Peinf101Scf00107g08020, Peinf101Scf00113g08003, Peinf101Scf00116g06003, Peinf101Scf00116g11046, Peinf101Scf00120g14028, Peinf101Scf00125g08020,
Peinf101Scf00133g06015, Peinf101Scf00133g09022, Peinf101Scf00137g08017, Peinf101Scf00138g02013, Peinf101Scf00141g04012, Peinf101Scf00144g02014, Peinf101Scf00144g03027, Peinf101Scf00145g18030, Peinf101Scf00146g00005, Peinf101Scf00146g02001, Peinf101Scf00146g09007, Peinf101Scf00148g04008, Peinf101Scf00149g05037, Peinf101Scf00150g09035, Peinf101Scf00151g07001, Peinf101Scf00151g15031, Peinf101Scf00151g16028, Peinf101Scf00152g09009, Peinf101Scf00152g14022, Peinf101Scf00155g02016, Peinf101Scf00156g13011, Peinf101Scf00156g15010, Peinf101Scf00160g14003, Peinf101Scf00167g05014, Peinf101Scf00167g07016,
Peinf101Scf00169g17016, Peinf101Scf00170g06023, Peinf101Scf00171g00013, Peinf101Scf00174g02016, Peinf101Scf00175g02021, Peinf101Scf00175g13016, Peinf101Scf00175g14019, Peinf101Scf00179g08003, Peinf101Scf00179g09007, Peinf101Scf00180g00007, Peinf101Scf00181g17022, Peinf101Scf00191g01008, Peinf101Scf00191g28013, Peinf101Scf00191g33011, Peinf101Scf00191g37021, Peinf101Scf00192g10010, Peinf101Scf00193g09002, Peinf101Scf00197g04004, Peinf101Scf00197g09023, Peinf101Scf00197g12034, Peinf101Scf00197g18011, Peinf101Scf00197g20004, Peinf101Scf00197g28022, Peinf101Scf00197g32012, Peinf101Scf00197g32018,
Peinf101Scf00198g04015, Peinf101Scf00199g16014, Peinf101Scf00200g15004, Peinf101Scf00204g03009, Peinf101Scf00206g02012, Peinf101Scf00208g00013, Peinf101Scf00214g09017, Peinf101Scf00221g15003, Peinf101Scf00223g03002, Peinf101Scf00223g04002, Peinf101Scf00226g32008, Peinf101Scf00229g08030, Peinf101Scf00231g12010, Peinf101Scf00231g13015, Peinf101Scf00231g14005, Peinf101Scf00232g01004, Peinf101Scf00235g02005, Peinf101Scf00236g05003, Peinf101Scf00236g09003, Peinf101Scf00236g19001, Peinf101Scf00236g25020, Peinf101Scf00236g30004, Peinf101Scf00244g04020, Peinf101Scf00244g06019, Peinf101Scf00244g19009,
Peinf101Scf00249g09002, Peinf101Scf00249g12009, Peinf101Scf00249g13026, Peinf101Scf00251g23013, Peinf101Scf00252g04015, Peinf101Scf00254g05020, Peinf101Scf00255g05022, Peinf101Scf00255g10023, Peinf101Scf00255g10034, Peinf101Scf00255g10035, Peinf101Scf00255g11043, Peinf101Scf00256g03009, Peinf101Scf00259g03018, Peinf101Scf00260g02002, Peinf101Scf00260g07010, Peinf101Scf00262g05027, Peinf101Scf00264g03003, Peinf101Scf00265g02018, Peinf101Scf00265g04005, Peinf101Scf00269g01010, Peinf101Scf00269g05031, Peinf101Scf00276g06014, Peinf101Scf00276g08016, Peinf101Scf00277t14001, Peinf101Scf00278g01018,
Peinf101Scf00284g02012, Peinf101Scf00284g04007, Peinf101Scf00284g04027, Peinf101Scf00284g04028, Peinf101Scf00289g11005, Peinf101Scf00291g01005, Peinf101Scf00296g01016, Peinf101Scf00296g05003, Peinf101Scf00297g04004, Peinf101Scf00300g14001, Peinf101Scf00301g05022, Peinf101Scf00302g03003, Peinf101Scf00303g08001, Peinf101Scf00304g22002, Peinf101Scf00306g00010, Peinf101Scf00317g01026, Peinf101Scf00317g02033, Peinf101Scf00317g05034, Peinf101Scf00318g00002, Peinf101Scf00318g06013, Peinf101Scf00318g13016, Peinf101Scf00318g14018, Peinf101Scf00321g05018, Peinf101Scf00324g02017, Peinf101Scf00324g08006,
Peinf101Scf00331g02010, Peinf101Scf00335g10005, Peinf101Scf00336g08021, Peinf101Scf00336g15004, Peinf101Scf00336g16012, Peinf101Scf00337g01008, Peinf101Scf00337g05042, Peinf101Scf00355g00013, Peinf101Scf00357g02021, Peinf101Scf00357g08022, Peinf101Scf00358g00002, Peinf101Scf00358g03018, Peinf101Scf00359g08034, Peinf101Scf00363g00022, Peinf101Scf00363g00023, Peinf101Scf00364g05021, Peinf101Scf00366g01020, Peinf101Scf00373g35018, Peinf101Scf00376g01017, Peinf101Scf00381g15028, Peinf101Scf00382g17006, Peinf101Scf00384g05022, Peinf101Scf00386g02020, Peinf101Scf00391g02010, Peinf101Scf00392g00004,
Peinf101Scf00393g04002, Peinf101Scf00393g04008, Peinf101Scf00394g07018, Peinf101Scf00395g03023, Peinf101Scf00395g05015, Peinf101Scf00397g00003, Peinf101Scf00400g00006, Peinf101Scf00400g01001, Peinf101Scf00404g00049, Peinf101Scf00405g18027, Peinf101Scf00408g03011, Peinf101Scf00408g04017, Peinf101Scf00408g08018, Peinf101Scf00408g10021, Peinf101Scf00409g05014, Peinf101Scf00413g07002, Peinf101Scf00415g07008, Peinf101Scf00416g23029, Peinf101Scf00421g07002, Peinf101Scf00421g07016, Peinf101Scf00426g05012, Peinf101Scf00427g08005, Peinf101Scf00428g04011, Peinf101Scf00434g02020, Peinf101Scf00435g00009,
Peinf101Scf00435g02002, Peinf101Scf00437g14015, Peinf101Scf00438g01006, Peinf101Scf00439g01003, Peinf101Scf00442g01020, Peinf101Scf00442g02022, Peinf101Scf00445g02019, Peinf101Scf00445g02021, Peinf101Scf00445g11008, Peinf101Scf00445t03001, Peinf101Scf00452g07001, Peinf101Scf00461g01028, Peinf101Scf00461g04020, Peinf101Scf00461g04028, Peinf101Scf00461g06017, Peinf101Scf00468g01021, Peinf101Scf00468g05022, Peinf101Scf00470g01008, Peinf101Scf00470g05028, Peinf101Scf00471g04013, Peinf101Scf00471g04019, Peinf101Scf00471g04026, Peinf101Scf00471g09013, Peinf101Scf00471g11024, Peinf101Scf00475g00011,
Peinf101Scf00475g05007, Peinf101Scf00475g22010, Peinf101Scf00476g11009, Peinf101Scf00476g12013, Peinf101Scf00476t06003, Peinf101Scf00482g02007, Peinf101Scf00482g02024, Peinf101Scf00482g03039, Peinf101Scf00482t00001, Peinf101Scf00484g01030, Peinf101Scf00486g02014, Peinf101Scf00487g06013, Peinf101Scf00487g15003, Peinf101Scf00487g16020, Peinf101Scf00487g17001, Peinf101Scf00495g06008, Peinf101Scf00497g06016, Peinf101Scf00500g04024, Peinf101Scf00500g16029, Peinf101Scf00500g16037, Peinf101Scf00500g18024, Peinf101Scf00500g20023, Peinf101Scf00500t06001, Peinf101Scf00501g03004, Peinf101Scf00506g05009,
Peinf101Scf00506g10024, Peinf101Scf00507g08001, Peinf101Scf00507g10007, Peinf101Scf00509g08001, Peinf101Scf00514g05008, Peinf101Scf00516g03009, Peinf101Scf00522g04018, Peinf101Scf00525g02004, Peinf101Scf00526g00004, Peinf101Scf00527g05012, Peinf101Scf00527g08021, Peinf101Scf00527g09014, Peinf101Scf00527g16002, Peinf101Scf00527g18001, Peinf101Scf00530g00008, Peinf101Scf00531g00001, Peinf101Scf00531g01015, Peinf101Scf00538g00006, Peinf101Scf00538g01003, Peinf101Scf00540g06024, Peinf101Scf00540g08061, Peinf101Scf00542g00001, Peinf101Scf00545g02013, Peinf101Scf00545g03028, Peinf101Scf00545g04019,
Peinf101Scf00546g02004, Peinf101Scf00546g06023, Peinf101Scf00549g06001, Peinf101Scf00551g00007, Peinf101Scf00553g00015, Peinf101Scf00554g03013, Peinf101Scf00554g04029, Peinf101Scf00562g00012, Peinf101Scf00562g02017, Peinf101Scf00562g10022, Peinf101Scf00564g10007, Peinf101Scf00564g11008, Peinf101Scf00567g00016, Peinf101Scf00567g03055, Peinf101Scf00567g04032, Peinf101Scf00571g01013, Peinf101Scf00571g06006, Peinf101Scf00571g07009, Peinf101Scf00571g15003, Peinf101Scf00571g20004, Peinf101Scf00571g21014, Peinf101Scf00575g00009, Peinf101Scf00575g04021, Peinf101Scf00575g07033, Peinf101Scf00576g01016,
Peinf101Scf00577g05016, Peinf101Scf00578g00008, Peinf101Scf00586g00015, Peinf101Scf00586g07001, Peinf101Scf00586g11008, Peinf101Scf00590g00001, Peinf101Scf00590g11005, Peinf101Scf00590g12018, Peinf101Scf00590g20035, Peinf101Scf00590g24005, Peinf101Scf00590g33010, Peinf101Scf00590g37005, Peinf101Scf00590g42003, Peinf101Scf00594g12001, Peinf101Scf00594g12008, Peinf101Scf00594g16002, Peinf101Scf00594g19023, Peinf101Scf00594g21022, Peinf101Scf00594g22003, Peinf101Scf00594g22022, Peinf101Scf00600g09019, Peinf101Scf00606g02019, Peinf101Scf00606g04025, Peinf101Scf00606g10036, Peinf101Scf00607g00012,
Peinf101Scf00614g11023, Peinf101Scf00618g03017, Peinf101Scf00620g03018, Peinf101Scf00620g05009, Peinf101Scf00630g10017, Peinf101Scf00631g07025, Peinf101Scf00639g01014, Peinf101Scf00639g04008, Peinf101Scf00641g01031, Peinf101Scf00643g02009, Peinf101Scf00645g01008, Peinf101Scf00645g01010, Peinf101Scf00645g08006, Peinf101Scf00645g13002, Peinf101Scf00650g01007, Peinf101Scf00650g08027, Peinf101Scf00650g12002, Peinf101Scf00650g21045, Peinf101Scf00650g21046, Peinf101Scf00650g25034, Peinf101Scf00650g27060, Peinf101Scf00650g28047, Peinf101Scf00650t22001, Peinf101Scf00652g08022, Peinf101Scf00655g04006,
Peinf101Scf00655g06010, Peinf101Scf00655g07006, Peinf101Scf00655g15010, Peinf101Scf00657g00002, Peinf101Scf00657g03026, Peinf101Scf00657g08017, Peinf101Scf00661g01037, Peinf101Scf00665g05005, Peinf101Scf00665g12026, Peinf101Scf00665g19001, Peinf101Scf00670g03019, Peinf101Scf00671g00004, Peinf101Scf00672g07012, Peinf101Scf00674g04008, Peinf101Scf00674g05006, Peinf101Scf00674g06022, Peinf101Scf00675g05008, Peinf101Scf00676g01008, Peinf101Scf00677g03009, Peinf101Scf00677g05009, Peinf101Scf00677g10009, Peinf101Scf00679g00016, Peinf101Scf00679g00017, Peinf101Scf00679g09012, Peinf101Scf00679g12019,
Peinf101Scf00680g05004, Peinf101Scf00680g07017, Peinf101Scf00680g07027, Peinf101Scf00682g01059, Peinf101Scf00682g01070, Peinf101Scf00686g00024, Peinf101Scf00692g04010, Peinf101Scf00692g15015, Peinf101Scf00694g10012, Peinf101Scf00702g13017, Peinf101Scf00710g03031, Peinf101Scf00710g03037, Peinf101Scf00713g03027, Peinf101Scf00713g05034, Peinf101Scf00713g09019, Peinf101Scf00713g11023, Peinf101Scf00714g00002, Peinf101Scf00714g05018, Peinf101Scf00716g06003, Peinf101Scf00717g04031, Peinf101Scf00721g03010, Peinf101Scf00723g07001, Peinf101Scf00728g05036, Peinf101Scf00728g05038, Peinf101Scf00731g00017,
Peinf101Scf00734g05019, Peinf101Scf00735g04009, Peinf101Scf00736g02023, Peinf101Scf00736g05004, Peinf101Scf00736g23017, Peinf101Scf00738g01008, Peinf101Scf00743g06018, Peinf101Scf00743g06019, Peinf101Scf00743g06020, Peinf101Scf00743g07017, Peinf101Scf00753g16023, Peinf101Scf00754g02015, Peinf101Scf00763g01026, Peinf101Scf00768g05009, Peinf101Scf00772g02013, Peinf101Scf00774g02014, Peinf101Scf00778g11020, Peinf101Scf00782g02035, Peinf101Scf00782g04019, Peinf101Scf00782g05004, Peinf101Scf00782g10030, Peinf101Scf00782g11021, Peinf101Scf00782g11028, Peinf101Scf00784g02019, Peinf101Scf00791g00038,
Peinf101Scf00791g02004, Peinf101Scf00791g02013, Peinf101Scf00791g10030, Peinf101Scf00791g13042, Peinf101Scf00797g00011, Peinf101Scf00810g01017, Peinf101Scf00823g08007, Peinf101Scf00824g02026, Peinf101Scf00829g00015, Peinf101Scf00832g03004, Peinf101Scf00832g04005, Peinf101Scf00834g01010, Peinf101Scf00835g05012, Peinf101Scf00835g06024, Peinf101Scf00837g03008, Peinf101Scf00837g05008, Peinf101Scf00848g14009, Peinf101Scf00857g07014, Peinf101Scf00857g09002, Peinf101Scf00864g02012, Peinf101Scf00868g01022, Peinf101Scf00871g06005, Peinf101Scf00872g01001, Peinf101Scf00872g05014, Peinf101Scf00872g05016,
Peinf101Scf00872g10024, Peinf101Scf00872g10029, Peinf101Scf00872g15054, Peinf101Scf00873g00022, Peinf101Scf00876g06006, Peinf101Scf00876g09020, Peinf101Scf00876g14006, Peinf101Scf00877g03009, Peinf101Scf00879g08022, Peinf101Scf00879g10014, Peinf101Scf00879g14024, Peinf101Scf00888g01018, Peinf101Scf00889g03035, Peinf101Scf00889g05003, Peinf101Scf00889g07002, Peinf101Scf00889g07036, Peinf101Scf00889g07042, Peinf101Scf00889g08033, Peinf101Scf00889g10037, Peinf101Scf00889g13044, Peinf101Scf00889g15030, Peinf101Scf00889g15036, Peinf101Scf00889g18035, Peinf101Scf00889g19022, Peinf101Scf00901g02003,
Peinf101Scf00901g04011, Peinf101Scf00901g06001, Peinf101Scf00902g01030, Peinf101Scf00903g00006, Peinf101Scf00914g06029, Peinf101Scf00918g05023, Peinf101Scf00923g01015, Peinf101Scf00923g06028, Peinf101Scf00926g05002, Peinf101Scf00928g07007, Peinf101Scf00928g10014, Peinf101Scf00930g00020, Peinf101Scf00930g07013, Peinf101Scf00930g11010, Peinf101Scf00930g14010, Peinf101Scf00930g17012, Peinf101Scf00931g03025, Peinf101Scf00957g01004, Peinf101Scf00957g02035, Peinf101Scf00959g00016, Peinf101Scf00959g03011, Peinf101Scf00959g04030, Peinf101Scf00959g08016, Peinf101Scf00961g01002, Peinf101Scf00961g02019,
Peinf101Scf00961g06017, Peinf101Scf00961g06025, Peinf101Scf00962g03028, Peinf101Scf00962g04034, Peinf101Scf00962g05016, Peinf101Scf00962g09004, Peinf101Scf00962g10025, Peinf101Scf00962g10038, Peinf101Scf00962g11018, Peinf101Scf00962g18012, Peinf101Scf00962g21024, Peinf101Scf00962g21031, Peinf101Scf00962g22040, Peinf101Scf00967g08014, Peinf101Scf00968g01016, Peinf101Scf00969g02010, Peinf101Scf00969g03022, Peinf101Scf00969g06020, Peinf101Scf00969g06023, Peinf101Scf00973g02006, Peinf101Scf00974g02015, Peinf101Scf00974g03014, Peinf101Scf00974g09007, Peinf101Scf00978g02013, Peinf101Scf00982g06019,
Peinf101Scf00984g05006, Peinf101Scf00985g08017, Peinf101Scf00994g05022, Peinf101Scf01007g02016, Peinf101Scf01008g03010, Peinf101Scf01008g03022, Peinf101Scf01009t02001, Peinf101Scf01016g03018, Peinf101Scf01022g08006, Peinf101Scf01026g01009, Peinf101Scf01027g00015, Peinf101Scf01030g01006, Peinf101Scf01030g06013, Peinf101Scf01035g06064, Peinf101Scf01040g00001, Peinf101Scf01043g05003, Peinf101Scf01047g02017, Peinf101Scf01047g03025, Peinf101Scf01047g05012, Peinf101Scf01048g03012, Peinf101Scf01055g02004, Peinf101Scf01061g04010, Peinf101Scf01063g02004, Peinf101Scf01063g05016, Peinf101Scf01063g08004,
Peinf101Scf01077g06019, Peinf101Scf01082g00002, Peinf101Scf01093g11016, Peinf101Scf01097g04013, Peinf101Scf01097g08023, Peinf101Scf01099g03010, Peinf101Scf01104g00002, Peinf101Scf01109g02012, Peinf101Scf01110g04016, Peinf101Scf01113g00004, Peinf101Scf01117g02012, Peinf101Scf01118g13018, Peinf101Scf01123g12009, Peinf101Scf01123g14008, Peinf101Scf01130g00040, Peinf101Scf01139g02003, Peinf101Scf01142g01025, Peinf101Scf01142g02025, Peinf101Scf01142g06025, Peinf101Scf01142g09050, Peinf101Scf01142g10078, Peinf101Scf01154g04014, Peinf101Scf01164g03025, Peinf101Scf01168g02017, Peinf101Scf01168g02020,
Peinf101Scf01168g03024, Peinf101Scf01171g02003, Peinf101Scf01171g02035, Peinf101Scf01171g02040, Peinf101Scf01175g03035, Peinf101Scf01175g07020, Peinf101Scf01175g08057, Peinf101Scf01175g08058, Peinf101Scf01178g01011, Peinf101Scf01179g01009, Peinf101Scf01182g00009, Peinf101Scf01186g02013, Peinf101Scf01186g02018, Peinf101Scf01186g02026, Peinf101Scf01186g03003, Peinf101Scf01187g06002, Peinf101Scf01190g02028, Peinf101Scf01192g01028, Peinf101Scf01192g03050, Peinf101Scf01192g05051, Peinf101Scf01192g06033, Peinf101Scf01198g00019, Peinf101Scf01199g03007, Peinf101Scf01200g09019, Peinf101Scf01203g05015,
Peinf101Scf01205g03021, Peinf101Scf01206g00017, Peinf101Scf01208g07023, Peinf101Scf01208g08018, Peinf101Scf01208g08022, Peinf101Scf01210g03017, Peinf101Scf01214g04054, Peinf101Scf01218g09017, Peinf101Scf01218g13013, Peinf101Scf01219g00011, Peinf101Scf01221g00015, Peinf101Scf01222g01013, Peinf101Scf01226g00006, Peinf101Scf01234g02005, Peinf101Scf01234g02016, Peinf101Scf01234g03001, Peinf101Scf01234g04002, Peinf101Scf01234g09007, Peinf101Scf01251g04005, Peinf101Scf01254g07011, Peinf101Scf01262g08009, Peinf101Scf01265g01019, Peinf101Scf01267g03002, Peinf101Scf01270g02034, Peinf101Scf01271g04030,
Peinf101Scf01271g06030, Peinf101Scf01271g08030, Peinf101Scf01272g04018, Peinf101Scf01278g08036, Peinf101Scf01278g09076, Peinf101Scf01279g02013, Peinf101Scf01287g00007, Peinf101Scf01287g00008, Peinf101Scf01291g01007, Peinf101Scf01294g04023, Peinf101Scf01300g00003, Peinf101Scf01306g00002, Peinf101Scf01315g00016, Peinf101Scf01317g00021, Peinf101Scf01317g12066, Peinf101Scf01322g00004, Peinf101Scf01327g00001, Peinf101Scf01329g00021, Peinf101Scf01329g12001, Peinf101Scf01336g01009, Peinf101Scf01348g01007, Peinf101Scf01348g01024, Peinf101Scf01349g01002, Peinf101Scf01349g10031, Peinf101Scf01356g00031,
Peinf101Scf01357g00007, Peinf101Scf01357g01023, Peinf101Scf01358g00004, Peinf101Scf01359g00007, Peinf101Scf01367g03004, Peinf101Scf01368g05017, Peinf101Scf01371g00016, Peinf101Scf01380g06007, Peinf101Scf01386g00012, Peinf101Scf01393g02013, Peinf101Scf01401g00013, Peinf101Scf01401g01043, Peinf101Scf01409g00005, Peinf101Scf01414g00006, Peinf101Scf01427g01022, Peinf101Scf01429g00009, Peinf101Scf01436g01032, Peinf101Scf01436g01035, Peinf101Scf01436g05015, Peinf101Scf01436g12031, Peinf101Scf01436g12039, Peinf101Scf01440g00005, Peinf101Scf01441g01011, Peinf101Scf01449g00007, Peinf101Scf01452g01020,
Peinf101Scf01452g13030, Peinf101Scf01452g13033, Peinf101Scf01464g00028, Peinf101Scf01466g00004, Peinf101Scf01468g01005, Peinf101Scf01468g01019, Peinf101Scf01468g04009, Peinf101Scf01470g05005, Peinf101Scf01479g01016, Peinf101Scf01480g11020, Peinf101Scf01481g00001, Peinf101Scf01482g02029, Peinf101Scf01482g12021, Peinf101Scf01495g00040, Peinf101Scf01503g01016, Peinf101Scf01510g02007, Peinf101Scf01510g02013, Peinf101Scf01510g02027, Peinf101Scf01529g03006, Peinf101Scf01533g01006, Peinf101Scf01533g02009, Peinf101Scf01533g03044, Peinf101Scf01533g03054, Peinf101Scf01533g04040, Peinf101Scf01533g05013,
Peinf101Scf01533g05075, Peinf101Scf01537g01028, Peinf101Scf01543g00033, Peinf101Scf01550g01007, Peinf101Scf01553g00012, Peinf101Scf01553g03017, Peinf101Scf01556g00021, Peinf101Scf01556g04025, Peinf101Scf01556g05035, Peinf101Scf01556g05054, Peinf101Scf01556g09027, Peinf101Scf01556g09043, Peinf101Scf01567g02010, Peinf101Scf01595g08006, Peinf101Scf01595g09009, Peinf101Scf01602g04023, Peinf101Scf01611g02010, Peinf101Scf01617g01009, Peinf101Scf01619g01016, Peinf101Scf01629g00001, Peinf101Scf01631g00021, Peinf101Scf01631g01038, Peinf101Scf01632g00029, Peinf101Scf01632g01018, Peinf101Scf01632g02016,
Peinf101Scf01632g05020, Peinf101Scf01632g07011, Peinf101Scf01633g00022, Peinf101Scf01633g02005, Peinf101Scf01633g03009, Peinf101Scf01633g06030, Peinf101Scf01633g11008, Peinf101Scf01642g02015, Peinf101Scf01645g01035, Peinf101Scf01645g01044, Peinf101Scf01659g01006, Peinf101Scf01671g00002, Peinf101Scf01671g01014, Peinf101Scf01676g02009, Peinf101Scf01697g00006, Peinf101Scf01701g02031, Peinf101Scf01707g00007, Peinf101Scf01709g01015, Peinf101Scf01732g05009, Peinf101Scf01733g00012, Peinf101Scf01734g00024, Peinf101Scf01734g04039, Peinf101Scf01734g05019, Peinf101Scf01740g00004, Peinf101Scf01743g01010,
Peinf101Scf01748g00005, Peinf101Scf01748g00012, Peinf101Scf01748g00023, Peinf101Scf01767g01041, Peinf101Scf01775g02040, Peinf101Scf01775g09029, Peinf101Scf01786g06023, Peinf101Scf01793g00007, Peinf101Scf01794g05031, Peinf101Scf01794g14006, Peinf101Scf01794g16025, Peinf101Scf01795g00008, Peinf101Scf01810g01006, Peinf101Scf01810g03015, Peinf101Scf01833g01034, Peinf101Scf01836g03019, Peinf101Scf01838g00001, Peinf101Scf01840g00003, Peinf101Scf01844g01019, Peinf101Scf01844g04020, Peinf101Scf01844g07018, Peinf101Scf01844g09014, Peinf101Scf01848g00034, Peinf101Scf01850g02015, Peinf101Scf01857g02018,
Peinf101Scf01860g00013, Peinf101Scf01861g00011, Peinf101Scf01862g04057, Peinf101Scf01889g01050, Peinf101Scf01889g08039, Peinf101Scf01889g11007, Peinf101Scf01889g11042, Peinf101Scf01889g16007, Peinf101Scf01889g16046, Peinf101Scf01918g00015, Peinf101Scf01932g03018, Peinf101Scf01933g02017, Peinf101Scf01933g05009, Peinf101Scf01940g00007, Peinf101Scf01969g00018, Peinf101Scf01969g00029, Peinf101Scf01969g02032, Peinf101Scf01969g06030, Peinf101Scf01981g00028, Peinf101Scf01985g02017, Peinf101Scf01997g00003, Peinf101Scf01997g03024, Peinf101Scf02008g02027, Peinf101Scf02009g00005, Peinf101Scf02026g02029,
Peinf101Scf02030g00009, Peinf101Scf02030g03015, Peinf101Scf02040g00020, Peinf101Scf02062g00006, Peinf101Scf02075g00009, Peinf101Scf02082g00027, Peinf101Scf02092g00020, Peinf101Scf02093g03009, Peinf101Scf02095g01005, Peinf101Scf02102g00011, Peinf101Scf02107g02073, Peinf101Scf02122g01026, Peinf101Scf02140g00012, Peinf101Scf02160g00007, Peinf101Scf02160g02013, Peinf101Scf02160g03025, Peinf101Scf02160g03028, Peinf101Scf02160g05047, Peinf101Scf02201g00004, Peinf101Scf02206g00008, Peinf101Scf02206g00012, Peinf101Scf02206g01009, Peinf101Scf02206g05019, Peinf101Scf02206g06008, Peinf101Scf02206g06021,
Peinf101Scf02235g06008, Peinf101Scf02235g08019, Peinf101Scf02242g01030, Peinf101Scf02266g00024, Peinf101Scf02272g00003, Peinf101Scf02279g02027, Peinf101Scf02279g04046, Peinf101Scf02279g04048, Peinf101Scf02288g04004, Peinf101Scf02292g01014, Peinf101Scf02292g02003, Peinf101Scf02292g05001, Peinf101Scf02312g01038, Peinf101Scf02312g01055, Peinf101Scf02312g02027, Peinf101Scf02318g02059, Peinf101Scf02318g03047, Peinf101Scf02318g11054, Peinf101Scf02318g11062, Peinf101Scf02318g11075, Peinf101Scf02318g11080, Peinf101Scf02321g00005, Peinf101Scf02332g00020, Peinf101Scf02332g00026, Peinf101Scf02332g02001,
Peinf101Scf02332g04026, Peinf101Scf02339g00023, Peinf101Scf02339g03009, Peinf101Scf02339g09012, Peinf101Scf02347g01024, Peinf101Scf02365g00011, Peinf101Scf02382g04040, Peinf101Scf02382g05043, Peinf101Scf02382g06021, Peinf101Scf02382g06022, Peinf101Scf02382g09019, Peinf101Scf02382g09072, Peinf101Scf02382g09084, Peinf101Scf02382t01001, Peinf101Scf02409g00028, Peinf101Scf02415g00008, Peinf101Scf02451g00001, Peinf101Scf02457g00020, Peinf101Scf02476g00021, Peinf101Scf02485g00005, Peinf101Scf02502g01013, Peinf101Scf02502g04036, Peinf101Scf02502g04050, Peinf101Scf02534g03016, Peinf101Scf02573g01019,
Peinf101Scf02573g03015, Peinf101Scf02582g00020, Peinf101Scf02610g00007, Peinf101Scf02616g00012, Peinf101Scf02621g00015, Peinf101Scf02633g04014, Peinf101Scf02641g00030, Peinf101Scf02654g00018, Peinf101Scf02656g00002, Peinf101Scf02664g00034, Peinf101Scf02685g00017, Peinf101Scf02687g00010, Peinf101Scf02695g00022, Peinf101Scf02695g01026, Peinf101Scf02695g02052, Peinf101Scf02698g01013, Peinf101Scf02710g00021, Peinf101Scf02714g01035, Peinf101Scf02714g01039, Peinf101Scf02714g01051, Peinf101Scf02715g00023, Peinf101Scf02757g01027, Peinf101Scf02757g03065, Peinf101Scf02774g01020, Peinf101Scf02819g00007,
Peinf101Scf02872g01028, Peinf101Scf02872g01031, Peinf101Scf02872g01034, Peinf101Scf02876g00011, Peinf101Scf02876g00023, Peinf101Scf02877g01006, Peinf101Scf02877g01039, Peinf101Scf02933g00005, Peinf101Scf02945g00001, Peinf101Scf02974g01024, Peinf101Scf03005g00004, Peinf101Scf03017g00027, Peinf101Scf03025g00022, Peinf101Scf03029g01015, Peinf101Scf03039g03015, Peinf101Scf03039g06038, Peinf101Scf03042g00005, Peinf101Scf03171g04044, Peinf101Scf03182g00021, Peinf101Scf03187g02032, Peinf101Scf03187t02001, Peinf101Scf03235g00001, Peinf101Scf03315g00002, Peinf101Scf03322g00010, Peinf101Scf03350g00007,
Peinf101Scf03408g00003, Peinf101Scf03430g00012, Peinf101Scf03438g00039, Peinf101Scf03443g01038, Peinf101Scf03445g00004, Peinf101Scf03452g00018, Peinf101Scf03452g00020, Peinf101Scf03455g00013, Peinf101Scf03510g01006, Peinf101Scf03526g01023, Peinf101Scf03535g00016, Peinf101Scf03555g00022, Peinf101Scf03570g00006, Peinf101Scf03596g00023, Peinf101Scf03631g00007, Peinf101Scf03638g00001, Peinf101Scf03656g00026, Peinf101Scf03659g01001, Peinf101Scf03679g00023, Peinf101Scf03679g01004, Peinf101Scf03734g00005, Peinf101Scf03742g00007, Peinf101Scf03744g00037, Peinf101Scf03744g00039, Peinf101Scf03752g00007,
Peinf101Scf03768g00012, Peinf101Scf03844g00005, Peinf101Scf03891g00004, Peinf101Scf03933g00006, Peinf101Scf04011g00020, Peinf101Scf04011g00022, Peinf101Scf04021g00013, Peinf101Scf04042g00019, Peinf101Scf04139g00003, Peinf101Scf04155g01009, Peinf101Scf04155g01010, Peinf101Scf04174g00012, Peinf101Scf04195g00001, Peinf101Scf04218g02002, Peinf101Scf04251g00005, Peinf101Scf04304g00023, Peinf101Scf04304g00026, Peinf101Scf04380g00012, Peinf101Scf04403g03063, Peinf101Scf04403g03069, Peinf101Scf04403g03073, Peinf101Scf04491g00003, Peinf101Scf04561g00048, Peinf101Scf04825g00004, Peinf101Scf04923g00002,
Peinf101Scf04936g00010, Peinf101Scf04944g00010, Peinf101Scf04950g00003, Peinf101Scf05015g00021, Peinf101Scf05015g00028, Peinf101Scf05066g00007, Peinf101Scf05095g02047, Peinf101Scf05096g00020, Peinf101Scf05103g00001, Peinf101Scf05146g00020, Peinf101Scf05168g00074, Peinf101Scf05179g00019, Peinf101Scf05184g00012, Peinf101Scf05251g00010, Peinf101Scf05251g00062, Peinf101Scf05277g00002, Peinf101Scf05638g00009, Peinf101Scf05641g00011, Peinf101Scf05866g00013, Peinf101Scf06079g00018, Peinf101Scf06232g00012, Peinf101Scf06506g00039, Peinf101Scf06506g00042, Peinf101Scf06521g00009, Peinf101Scf06527g00028,
Peinf101Scf06583g00015, Peinf101Scf06814g01030, Peinf101Scf07050g00011, Peinf101Scf07097g00008, Peinf101Scf07153g00011, Peinf101Scf07173g00023, Peinf101Scf07173g00030, Peinf101Scf07196g00017, Peinf101Scf07230g00002, Peinf101Scf07265g00018, Peinf101Scf07373g00013, Peinf101Scf07386g00014, Peinf101Scf07614g00002, Peinf101Scf07791g00006, Peinf101Scf09040g00001, Peinf101Scf09549g00003, Peinf101Scf09845g00006, Peinf101Scf10035g00003, Peinf101Scf10354g00011, Peinf101Scf10366g00004, Peinf101Scf10366g00013, Peinf101Scf10568g00010, Peinf101Scf10870g00002, Peinf101Scf11271g00005, Peinf101Scf11273g00024,
Peinf101Scf11408g00010, Peinf101Scf11408g00012, Peinf101Scf11715g00001, Peinf101Scf12591g00003, Peinf101Scf15340g00005, Peinf101Scf15549g00001, Peinf101Scf15726g00001, Peinf101Scf16850g00004, Peinf101Scf16998g00001, Peinf101Scf17730g00001, Peinf101Scf20611g00003
